4 hydroxyphenylacetate catabolism in Nakamurella panacisegetis P4 7 KCTC 19426 CECT 7604
Subsystem of EMBL GEMs Nakamurella panacisegetis P4 7 KCTC 19426 CECT 7604, a genome-scale metabolic model of Nakamurella panacisegetis P4 7 KCTC 19426 CECT 7604. It holds 7 reactions and 7 genes.
The model file names no subsystems; reactions are grouped by the subsystem or pathway that their identifiers have in BiGG, VMH, KEGG or MetaCyc, so a group may be only a fragment of its pathway.

reaction | equation | compartment | EC | gene rule | PMID
4HOXPACMOF: 4 hydroxyphenylacetate 3 monooxygenase FADH2 | FADH2 + O2 + 4-Hydroxyphenylacetate -> FAD + H2O + 3-4-Dihydroxyphenylacetate | cytosol | 1.14.14.9 | WP_090475906.1 | -
DHPDO: 3 4 dihydroxyphenylacetate 2 3 dioxygenase | O2 + 3-4-Dihydroxyphenylacetate -> H+ + 2-Hydroxy-5-carboxymethylmuconate-Semialdehyde | cytosol | 1.13.11.15 | - | -
CMCMSAD: 4 carboxy 2 hydroxymuconate 6 semialdehyde dehydrogenase | H2O + NAD+ + 2-Hydroxy-5-carboxymethylmuconate-Semialdehyde -> 2 H+ + NADH + 5-Carboxymethyl-2-hydroxymuconate | cytosol | 1.2.1.60 | WP_090474738.1 | -
HPA3MO: 4 hydroxyphenylacetate 3 monooxygenase nadh | H+ + NADH + O2 + 4-Hydroxyphenylacetate -> H2O + NAD+ + 3-4-Dihydroxyphenylacetate | cytosol | 1.14.14.9 | WP_090475906.1 or WP_090481880.1 | -
OPTCCL: 5 carboxy 2 oxohept 3 enedioate decarboxylation | H+ + 5-Carboxy-2-oxohept-3-enedioate -> CO2 + 2-Hydroxyhepta-2-4-dienedioate | cytosol | - | WP_090474189.1 or WP_090475555.1 | -
2HH24DDH: 2hh24dd hydratase | H2O + 2-Hydroxyhepta-2-4-dienedioate -> 4-Hydroxy-2-ketopimelate | cytosol | - | WP_090482901.1 | -
4H2KPILY: 4h2kpi Lyase | 4-Hydroxy-2-ketopimelate -> Pyruvate + Succinic semialdehyde | cytosol | 4.1.2.52 | WP_090480534.1 | -

Genes: WP_090482901.1, WP_090480534.1, WP_090475906.1, WP_090474738.1, WP_090481880.1, WP_090474189.1, WP_090475555.1